EMBL GEMs Pseudorhodobacter psychrotolerans PAMC 27389: Transport
Organism: Pseudorhodobacter psychrotolerans PAMC 27389
73 reactions and 88 genes.
The model file names no subsystems; reactions are grouped by the subsystem or pathway that their identifiers have in BiGG, VMH, KEGG or MetaCyc, so a group may be only a fragment of its pathway.

- H+ [extracellular space] + 2-Phosphoglycolate [extracellular space] <=> 2-Phosphoglycolate [cytosol] + H+ [cytosol]. 2 Phosphoglycolate transport inout via proton symport, no gene assigned.
- 3'-AMP [extracellular space] + H+ [extracellular space] <=> H+ [cytosol] + 3'-AMP [cytosol]. 3  AMP transport inout via proton symport, no gene assigned.
- 3'-cmp [extracellular space] + H+ [extracellular space] <=> H+ [cytosol] + 3'-cmp [cytosol]. 3  CMP transport in via proton symport, no gene assigned.
- 3'-GMP [extracellular space] + H+ [extracellular space] <=> H+ [cytosol] + 3'-GMP [cytosol]. Guanosine 3  phsophate transport inout via proton symport, no gene assigned.
- 3'-UMP [extracellular space] + H+ [extracellular space] <=> H+ [cytosol] + 3'-UMP [cytosol]. 3  UMP transport in via proton symport, no gene assigned.
- ATP [cytosol] + H2O [cytosol] + L-Arabinose [extracellular space] => ADP [cytosol] + L-Arabinose [cytosol] + H+ [cytosol] + Phosphate [cytosol]. L-arabinose transport via ABC system (EC 3.6.3.17), encoded by WP_082351641.1.
- L-Arabinose [extracellular space] + H+ [extracellular space] <=> L-Arabinose [cytosol] + H+ [cytosol]. L-arabinose transport via proton symport, encoded by WP_054006111.1.
- L-Asparagine [extracellular space] + H+ [extracellular space] <=> L-Asparagine [cytosol] + H+ [cytosol]. L asparagine reversible transport via proton symport, no gene assigned.
- ATP [cytosol] + H2O [cytosol] + Butanesulfonate [extracellular space] => ADP [cytosol] + H+ [cytosol] + Phosphate [cytosol] + Butanesulfonate [cytosol]. Butanesulfonate transport via ABC system, encoded by WP_054004772.1 and WP_054005545.1 and WP_054005608.1.
- ATP [cytosol] + Calcium [cytosol] + H2O [cytosol] => ADP [cytosol] + H+ [cytosol] + Phosphate [cytosol] + Calcium [extracellular space]. Calcium efflux  via ABC system (EC 3.6.3, 3.6.3.8), encoded by WP_054007437.1.
- Cadmium [cytosol] + H+ [extracellular space] + Potassium [extracellular space] => H+ [cytosol] + Potassium [cytosol] + Cadmium [extracellular space]. Cadminum transport out via antiport, no gene assigned.
- ATP [cytosol] + H2O [cytosol] + Choline sulfate [extracellular space] => ADP [cytosol] + H+ [cytosol] + Phosphate [cytosol] + Choline sulfate [cytosol]. Choline sulfate transport in via ABC system, no gene assigned.
- ATP [cytosol] + Cu2+ [cytosol] + H2O [cytosol] => ADP [cytosol] + H+ [cytosol] + Phosphate [cytosol] + Cu2+ [extracellular space]. Copper export via ATPase (EC 3.6.3.4), encoded by WP_054005309.1 or WP_054007738.1.
- H+ [extracellular space] + Dextrin [extracellular space] => H+ [cytosol] + Dextrin [cytosol]. Dextrin transport in via proton symport, no gene assigned.
- ATP [cytosol] + H2O [cytosol] + Cys-Gly [extracellular space] => ADP [cytosol] + Cys-Gly [cytosol] + H+ [cytosol] + Phosphate [cytosol]. Dipeptide transport via ABC system  cgly, encoded by WP_054004591.1 and WP_054005365.1 and WP_054007687.1 and WP_054007688.1.
- Ethanolamine [extracellular space] + H+ [extracellular space] => Ethanolamine [cytosol] + H+ [cytosol]. Ethanolamine transport inout via proton symport, encoded by WP_054007144.1.
- ATP [cytosol] + H2O [cytosol] + Ethanesulfonate [extracellular space] => ADP [cytosol] + H+ [cytosol] + Phosphate [cytosol] + Ethanesulfonate [cytosol]. Ethanesulfonate transport via ABC system, encoded by WP_054004772.1 and WP_054005545.1 and WP_054005608.1.
- ATP [cytosol] + H2O [cytosol] + Fe2+ [extracellular space] => ADP [cytosol] + Fe2+ [cytosol] + H+ [cytosol] + Phosphate [cytosol]. Iron (II) transport via ABC system, encoded by WP_054009151.1.
- Fe3+ [extracellular space] => Fe3+ [cytosol]. Ferric iron uptake, plasma membrane, encoded by WP_082351832.1.
- Phosphoenolpyruvate [cytosol] + D-Fructose [extracellular space] => D-Fructose 1-phosphate [cytosol] + Pyruvate [cytosol]. D-fructose transport via PEP:Pyr PTS, encoded by WP_054006688.1.
- ATP [cytosol] + H2O [cytosol] + D-Galactose [extracellular space] => ADP [cytosol] + D-Galactose [cytosol] + H+ [cytosol] + Phosphate [cytosol]. D-galactose transport via ABC system (EC 3.6.3.17), encoded by WP_054005632.1.
- D-Galactonate [extracellular space] + H+ [extracellular space] <=> D-Galactonate [cytosol] + H+ [cytosol]. D-galactonate transport via proton symport, reversible, no gene assigned.
- H+ [extracellular space] + D Galactarate [extracellular space] => H+ [cytosol] + D Galactarate [cytosol]. Galactarate transport in via proton symport, no gene assigned.
- D-Galactose [extracellular space] + H+ [extracellular space] => D-Galactose [cytosol] + H+ [cytosol]. D galactose transport in via proton symport, encoded by WP_054006111.1.
- ATP [cytosol] + H2O [cytosol] + D-Glucose [extracellular space] => ADP [cytosol] + D-Glucose [cytosol] + H+ [cytosol] + Phosphate [cytosol]. D-glucose transport via ABC system (EC 3.6.3.17), encoded by WP_054006874.1 and WP_054006875.1 and WP_054007343.1.
- ATP [cytosol] + H2O [cytosol] + L-Glutamate [extracellular space] => ADP [cytosol] + L-Glutamate [cytosol] + H+ [cytosol] + Phosphate [cytosol]. L-glutamate transport via ABC system (EC 3.6.3.21), encoded by WP_054004818.1 and WP_054005261.1.
- ATP [cytosol] + H2O [cytosol] + Beta-1,3/1,4-glucan (Barley, n=6, Glc beta1->3,4 Glc) [extracellular space] => ADP [cytosol] + H+ [cytosol] + Phosphate [cytosol] + Beta-1,3/1,4-glucan (Barley, n=6, Glc beta1->3,4 Glc) [cytosol]. Glucan transport via ATP transporter, no gene assigned.
- ATP [cytosol] + H2O [cytosol] + Beta-1,3/1,4-glucan (Barley, n=4, Glc beta1->3,4 Glc) [extracellular space] => ADP [cytosol] + H+ [cytosol] + Phosphate [cytosol] + Beta-1,3/1,4-glucan (Barley, n=4, Glc beta1->3,4 Glc) [cytosol]. Glucan transport via ATP transporter, no gene assigned.
- ATP [cytosol] + H2O [cytosol] + Glycine [periplasm] => ADP [cytosol] + Glycine [cytosol] + H+ [cytosol] + Phosphate [cytosol]. Glycine transport via ABC system, encoded by (WP_054006351.1 and WP_054006352.1 and WP_054006353.1 and WP_054006354.1) or (WP_054005948.1 and WP_054005949.1 and WP_054007567.1 and WP_054007572.1 and WP_054007575.1).
- ATP [cytosol] + H2O [cytosol] + Glycine betaine [extracellular space] => ADP [cytosol] + Glycine betaine [cytosol] + H+ [cytosol] + Phosphate [cytosol]. Glycine betaine transport via ABC system, encoded by WP_054008897.1 and WP_054008899.1 and WP_082351728.1.
- Glycine betaine [extracellular space] + H+ [extracellular space] <=> Glycine betaine [cytosol] + H+ [cytosol]. Glycine betaine transport via proton symport, reversible, no gene assigned.
- ATP [cytosol] + H2O [cytosol] + Glycerol 3-phosphate [extracellular space] => ADP [cytosol] + Glycerol 3-phosphate [cytosol] + H+ [cytosol] + Phosphate [cytosol]. Sn-Glycerol 3-phosphate transport via ABC system (EC 3.6.3.20), encoded by WP_054007205.1 and WP_054007206.1 and WP_054007207.1 and WP_054007352.1.
- ATP [cytosol] + H2O [cytosol] + Hexanesulfonate [extracellular space] => ADP [cytosol] + H+ [cytosol] + Phosphate [cytosol] + Hexanesulfonate [cytosol]. Hexanesulfonate transport via ABC system, encoded by WP_054004772.1 and WP_054005545.1 and WP_054005608.1.
- Hg2+ [extracellular space] <=> Hg2+ [cytosol]. Mercury transport, no gene assigned.
- ATP [cytosol] + H2O [cytosol] + L-Histidine [extracellular space] => ADP [cytosol] + H+ [cytosol] + L-Histidine [cytosol] + Phosphate [cytosol]. L-histidine transport via ABC system (EC 3.6.3.21), encoded by WP_054004686.1 and WP_054006001.1 and WP_054006002.1 and WP_082351844.1.
- H+ [extracellular space] + Myo-Inositol [extracellular space] <=> H+ [cytosol] + Myo-Inositol [cytosol]. Inositol transport in via proton symport, no gene assigned.
- ATP [cytosol] + H2O [cytosol] + Isethionate [extracellular space] => ADP [cytosol] + H+ [cytosol] + Phosphate [cytosol] + Isethionate [cytosol]. Isethionate transport via ABC system, encoded by WP_054004772.1 and WP_054005545.1 and WP_054005608.1.
- ATP [cytosol] + H2O [cytosol] + Potassium [extracellular space] => ADP [cytosol] + H+ [cytosol] + Potassium [cytosol] + Phosphate [cytosol]. Potassium ABC transporter (EC 3.6.3.12), encoded by WP_054007234.1 and WP_054007235.1 and WP_082351659.1.
- ATP [cytosol] + H2O [cytosol] + L-Leucine [extracellular space] => ADP [cytosol] + H+ [cytosol] + L-Leucine [cytosol] + Phosphate [cytosol]. L-leucine transport via ABC system, encoded by WP_054004511.1 and WP_054005949.1 and WP_054007574.1 and WP_054007575.1 and WP_082351617.1.
- ATP [cytosol] + H2O [cytosol] + Laminaribiose [extracellular space] => ADP [cytosol] + H+ [cytosol] + Phosphate [cytosol] + Laminaribiose [cytosol]. Laminoribiose transport via ABC-transporter, no gene assigned.
- L-Lysine [cytosol] + H+ [extracellular space] => H+ [cytosol] + L-Lysine [extracellular space]. L lysine transport out via proton antiport reversible, encoded by WP_054008298.1.
- ATP [cytosol] + H2O [cytosol] + Maltose [extracellular space] => ADP [cytosol] + H+ [cytosol] + Maltose [cytosol] + Phosphate [cytosol]. Maltose transport via ABC system (EC 3.6.3.19), encoded by WP_054006874.1 and WP_054006875.1 and WP_054007343.1.
- ATP [cytosol] + H2O [cytosol] + Maltoheptaose [extracellular space] => ADP [cytosol] + H+ [cytosol] + Maltoheptaose [cytosol] + Phosphate [cytosol]. MALTHPabc, encoded by WP_054006874.1 and WP_054006875.1 and WP_054007343.1.
- H+ [periplasm] + L-Malate [periplasm] <=> H+ [cytosol] + L-Malate [cytosol]. Malate transport via diffusion (periplasm to cytosol), no gene assigned.
- ATP [cytosol] + H2O [cytosol] + Mannotetraose [extracellular space] => ADP [cytosol] + H+ [cytosol] + Phosphate [cytosol] + Mannotetraose [cytosol]. Mannotetraose transport via ABC transporter, no gene assigned.
- ATP [cytosol] + H2O [cytosol] + Magnesium [extracellular space] => ADP [cytosol] + H+ [cytosol] + Magnesium [cytosol] + Phosphate [cytosol]. Magnesium transport via ABC system (EC 3.6.3.2), encoded by WP_054004454.1.
- Magnesium [extracellular space] => Magnesium [cytosol]. Magnesium transport in/out via permease (no H+), encoded by WP_054007600.1.
- H+ [extracellular space] + Mn2+ [extracellular space] => H+ [cytosol] + Mn2+ [cytosol]. Manganese transport in via proton symport, encoded by WP_054004666.1 or WP_054004958.1.
- ATP [cytosol] + H2O [cytosol] + Methanesulfonate [extracellular space] => ADP [cytosol] + H+ [cytosol] + Methanesulfonate [cytosol] + Phosphate [cytosol]. Methanesulfonate transport via ABC system, encoded by WP_054004772.1 and WP_054005545.1 and WP_054005608.1.
- ATP [cytosol] + H2O [cytosol] + Nickel [extracellular space] => ADP [cytosol] + H+ [cytosol] + Nickel [cytosol] + Phosphate [cytosol]. Nickel transport via ABC system (EC 3.6.3.24), no gene assigned.
- H+ [periplasm] + Undecaprenyl diphosphate galactose-rhamnose-mannose-abequose-acetyl [cytosol] => H+ [cytosol] + Undecaprenyl diphosphate galactose-rhamnose-mannose-abequose-acetyl [periplasm]. O-antigen unit (O5) translocase, no gene assigned.
- Undecaprenyl diphosphate galactose-rhamnose-mannose-abequose-acetyl [periplasm] => Undecaprenyl diphosphate galactose-rhamnose-mannose-abequose-acetyl [extracellular space]. O-antigen unit (O5) translocase, no gene assigned.
- H+ [periplasm] + Octadecanoate (n-C18:0) [periplasm] => H+ [cytosol] + Octadecanoate (n-C18:0) [cytosol]. Octadecanoate transport via proton symport, encoded by WP_054008216.1.
- H+ [periplasm] + Octadecenoate (n-C18:1) [periplasm] => H+ [cytosol] + Octadecenoate (n-C18:1) [cytosol]. Octadecenoate transport via proton symport, encoded by WP_054008216.1.
- ATP [cytosol] + H2O [cytosol] + Phosphate [extracellular space] => ADP [cytosol] + H+ [cytosol] + 2 Phosphate [cytosol]. Phosphate transport via ABC system (EC 3.6.3.27), encoded by WP_054009087.1 or (WP_054009084.1 and WP_054009085.1 and WP_054009086.1 and WP_054009087.1).
- 3 Sodium [extracellular space] + Phosphate [extracellular space] => 3 Sodium [cytosol] + Phosphate [cytosol]. Phosphate transport in/out via three Na+ symporter, no gene assigned.
- ATP [cytosol] + H2O [cytosol] + Putrescine [extracellular space] => ADP [cytosol] + H+ [cytosol] + Phosphate [cytosol] + Putrescine [cytosol]. Putrescine transport via ABC system (EC 3.6.3.31), encoded by (WP_054004465.1 and WP_054004466.1 and WP_054004468.1 and WP_082351464.1) or (WP_054007545.1 and WP_054007546.1 and WP_054007547.1 and WP_054007548.1) or (WP_054008357.1 and WP_054008358.1 and WP_054008359.1 and WP_054008533.1).
- ATP [cytosol] + H2O [cytosol] + D-Ribose [extracellular space] => ADP [cytosol] + H+ [cytosol] + Phosphate [cytosol] + D-Ribose [cytosol]. D-ribose transport via ABC system (EC 3.6.3.17), encoded by (WP_054006874.1 and WP_054006875.1 and WP_054007343.1) or (WP_054008708.1 and WP_054008709.1 and WP_054008710.1 and WP_054008817.1).
- ATP [cytosol] + H2O [cytosol] + L-Serine [periplasm] => ADP [cytosol] + H+ [cytosol] + Phosphate [cytosol] + L-Serine [cytosol]. L-serine transport via ABC system (periplasm), encoded by WP_054005948.1 and WP_054005949.1 and WP_054007567.1 and WP_054007572.1 and WP_054007575.1.
- H+ [extracellular space] + Sulfate [extracellular space] => H+ [cytosol] + Sulfate [cytosol]. Sulfate transport in via proton symport, encoded by WP_054006494.1 or WP_054006723.1.
- ATP [cytosol] + H2O [cytosol] + Spermidine [extracellular space] => ADP [cytosol] + H+ [cytosol] + Phosphate [cytosol] + Spermidine [cytosol]. Spermidine transport via ABC system (EC 3.6.3.31), encoded by (WP_054007545.1 and WP_054007546.1 and WP_054007547.1 and WP_054007548.1) or (WP_054008357.1 and WP_054008358.1 and WP_054008359.1 and WP_054008533.1).
- Sulfur [extracellular space] <=> Sulfur [cytosol]. Sulfur diffusion, spontaneous (no gene).
- ATP [cytosol] + H2O [cytosol] + Sulfoacetate [extracellular space] => ADP [cytosol] + H+ [cytosol] + Phosphate [cytosol] + Sulfoacetate [cytosol]. Sulfoacetate transport via ABC system, encoded by WP_054004772.1 and WP_054005545.1 and WP_054005608.1.
- ATP [cytosol] + H2O [cytosol] + Sulfate [extracellular space] => ADP [cytosol] + H+ [cytosol] + Phosphate [cytosol] + Sulfate [cytosol]. Sulfate transport via ABC system (EC 3.6.3.25), encoded by WP_054006494.1.
- ATP [cytosol] + H2O [cytosol] + Taurine [extracellular space] => ADP [cytosol] + H+ [cytosol] + Phosphate [cytosol] + Taurine [cytosol]. Taurine transport via ABC system (EC 3.6.3.36), encoded by WP_054004772.1 and WP_054005545.1 and WP_054005608.1.
- ATP [cytosol] + H2O [cytosol] + Trehalose [extracellular space] => ADP [cytosol] + H+ [cytosol] + Phosphate [cytosol] + Trehalose [cytosol]. Trehalose  transport via ABC system, encoded by WP_054006874.1 and WP_054006875.1 and WP_054007343.1.
- ATP [cytosol] + H2O [cytosol] + Thiosulfate [extracellular space] => ADP [cytosol] + H+ [cytosol] + Phosphate [cytosol] + Thiosulfate [cytosol]. Thiosulfate transport via ABC system (EC 3.6.3.25), encoded by WP_054006494.1.
- H+ [extracellular space] + Uracil [extracellular space] => H+ [cytosol] + Uracil [cytosol]. Uracil transport in via proton symport, encoded by WP_054009073.1.
- ATP [cytosol] + H2O [cytosol] + Xylotriose [extracellular space] => ADP [cytosol] + H+ [cytosol] + Phosphate [cytosol] + Xylotriose [cytosol]. Xylotriose ABC transport, no gene assigned.
- ATP [cytosol] + H2O [cytosol] + D-Xylose [extracellular space] => ADP [cytosol] + H+ [cytosol] + Phosphate [cytosol] + D-Xylose [cytosol]. D-xylose transport via ABC system, encoded by (WP_054004524.1 and WP_054006286.1 and WP_054007086.1) or (WP_054006874.1 and WP_054006875.1 and WP_054007343.1) or (WP_054007122.1 and WP_054007123.1 and WP_054008717.1) or (WP_054006572.1 and WP_054006573.1 and WP_054006574.1 and WP_082351472.1 and WP_082351587.1).
- ATP [cytosol] + H2O [cytosol] + Xylan (4 backbone units, 1 glcur side chain) [extracellular space] => ADP [cytosol] + H+ [cytosol] + Phosphate [cytosol] + Xylan (4 backbone units, 1 glcur side chain) [cytosol]. Oligo-xylan ABC transport, encoded by WP_054006572.1 and WP_054006573.1 and WP_054006574.1 and WP_082351472.1 and WP_082351587.1.
- ATP [cytosol] + H2O [cytosol] + Xylobiose [extracellular space] => ADP [cytosol] + H+ [cytosol] + Phosphate [cytosol] + Xylobiose [cytosol]. Xylobiose ABC transport, no gene assigned.
- H+ [extracellular space] + D-Xylose [extracellular space] => H+ [cytosol] + D-Xylose [cytosol]. D-xylose transport in via proton symport, encoded by WP_054006111.1.